Clusters of the STRING functional association network
Organism: Vibrio scophthalmi

Mixed, incl. Bacterial extracellular solute-binding protein, and Type I phosphodiesterase/nucleotide pyrophosphatase/phosphate transferase: ANS87092.1, ANS87093.1, ANS87094.1, ANS87095.1, ANS87096.1
Phosphate ion transport: ANS86228.1, pstB-2, ANS86230.1, ANS86231.1, ANS86233.1, pstB-3, ANS87828.1, ANS87829.1, ANS87830.1, ANS87912.1
Phosphate binding protein, and Inorganic phosphate transmembrane transporter activity: pstB-2, ANS86230.1, ANS86231.1, ANS86233.1, ANS87912.1
Mostly uncharacterized, incl. TAM protein secretion complex, and Zinc ion transport: ANS85644.1, ANS85701.1, msrA, ANS85704.1, deaD, ANS86028.1, znuC, ANS86030.1, ANS86603.1, ANS86604.1, ANS86605.1, ANS86606.1, ANS86609.1, ANS86610.1, ANS86611.1, ANS86612.1, ANS86613.1, ANS86614.1, ANS86615.1, ANS87184.1, ANS87331.1, ANS87382.1, ANS87625.1, ANS87626.1, ANS87627.1
DNA replication, and DNA topoisomerase, type IA, zn finger: ANS84081.1, priA, ANS84382.1, holC, dnaE, holA, holB, topA, dnaX, holD, ANS86453.1, dnaG, dnaB
Mixed, incl. TAM protein secretion complex, and Zinc ion transport: ANS85644.1, ANS86028.1, znuC, ANS86030.1, ANS86603.1, ANS86604.1, ANS86605.1, ANS86606.1, ANS86609.1, ANS86610.1, ANS86611.1, ANS86612.1, ANS86613.1, ANS86614.1, ANS86615.1, ANS87184.1, ANS87331.1
Mixed, incl. TAM protein secretion complex, and Protein of unknown function DUF2799: ANS86603.1, ANS86604.1, ANS86605.1, ANS86606.1, ANS86609.1, ANS86610.1, ANS86611.1, ANS86612.1, ANS86613.1, ANS86614.1, ANS86615.1
Mixed, incl. MacB, ATP-binding domain, and MacB-like periplasmic core domain: ANS86610.1, ANS86611.1, ANS86612.1, ANS86614.1, ANS86615.1
Primosome, and DNA topoisomerase, type IA, zn finger: ANS84081.1, priA, ANS84382.1, topA, ANS86453.1, dnaG, dnaB
Mixed, incl. Zinc ion transport, and Prokaryotic dksA/traR C4-type zinc finger: ANS85644.1, ANS86028.1, znuC, ANS86030.1, ANS87184.1, ANS87331.1
Mixed, incl. Prokaryotic cytochrome b561, and Fusaric acid resistance protein-like: ANS85701.1, msrA, ANS85704.1, deaD, ANS87625.1, ANS87626.1, ANS87627.1
Mixed, incl. Cell wall macromolecule catabolic process, and Polysaccharide biosynthesis C-terminal domain: mltF, ANS86162.1, ANS87409.1, ANS87410.1, ANS87415.1
Mixed, incl. Ionotropic glutamate receptor, C-terminal: ANS85706.1, ANS85707.1, ANS85708.1, ANS85709.1, ANS85710.1
Mostly uncharacterized, incl. Glyoxalase/Bleomycin resistance protein/Dihydroxybiphenyl dioxygenase, and Nucleus: ANS84987.1, ANS84989.1, ANS84992.1, ANS84993.1, ANS84994.1, ANS84997.1, ANS85047.1, ANS85169.1, ANS85190.1, ANS85191.1, ANS85193.1, ANS85194.1, ANS85195.1, ANS85212.1, ANS85213.1, ANS85214.1, ANS85356.1, tpmT, ANS85393.1, ANS86434.1, ANS86435.1, ANS86436.1, ANS86967.1, ANS86968.1, ANS86969.1, ANS86970.1, ANS86971.1, ANS86972.1, ANS86973.1, ANS87023.1, ANS87373.1, ANS87374.1, ANS87375.1, ANS87377.1, ANS87553.1, ANS87554.1, odc1, ANS87753.1, ANS87775.1, ANS87776.1, ANS87784.1, ANS87785.1, ANS87872.1, ANS87876.1, ANS87886.1, ANS87887.1, ANS87888.1, plaU
Mostly uncharacterized, incl. AAA domain, and Nucleus: ANS84987.1, ANS84989.1, ANS84992.1, ANS84993.1, ANS84994.1, ANS84997.1, ANS85047.1, ANS85169.1, ANS85190.1, ANS85191.1, ANS85193.1, ANS85194.1, ANS85195.1, ANS85212.1, ANS85213.1, ANS85214.1, ANS85356.1, tpmT, ANS85393.1, ANS87553.1, ANS87554.1, ANS87775.1, ANS87776.1, ANS87886.1, ANS87887.1, ANS87888.1, plaU
Mostly uncharacterized, incl. AAA domain, and Nucleus: ANS84987.1, ANS84989.1, ANS84992.1, ANS84993.1, ANS84994.1, ANS84997.1, ANS85047.1, ANS85169.1, ANS85212.1, ANS85213.1, ANS85214.1, ANS85356.1, tpmT, ANS85393.1, ANS87553.1, ANS87554.1, ANS87775.1, ANS87776.1, ANS87886.1, ANS87887.1, ANS87888.1, plaU
Mostly uncharacterized, incl. AAA domain, and YhhN family: ANS85047.1, ANS85169.1, ANS85212.1, ANS85213.1, ANS85214.1, ANS85356.1, tpmT, ANS85393.1, ANS87553.1, ANS87554.1, ANS87775.1, ANS87776.1, ANS87886.1, ANS87887.1, ANS87888.1, plaU
Mixed, incl. AAA domain, and YhhN family: ANS85047.1, ANS85169.1, ANS85356.1, tpmT, ANS85393.1, ANS87553.1, ANS87554.1, ANS87886.1, ANS87887.1, ANS87888.1, plaU
Mixed, incl. YhhN family, and Exonuclease: ANS85047.1, ANS85169.1, ANS85393.1, ANS87553.1, ANS87554.1, plaU
Mixed, incl. Leucine rich repeat 4, and Endomembrane system: ANS85212.1, ANS85213.1, ANS85214.1, ANS87775.1, ANS87776.1
Mixed, incl. Serine aminopeptidase, S33, and Identical protein binding: ANS84989.1, ANS84992.1, ANS84993.1, ANS84994.1, ANS84997.1
Mixed, incl. Regulation of cellular component organization, and Cell wall: ANS85190.1, ANS85191.1, ANS85193.1, ANS85194.1, ANS85195.1
Mixed, incl. Glyoxalase/Bleomycin resistance protein/Dihydroxybiphenyl dioxygenase, and Protein of unknown function DUF4087: ANS86434.1, ANS86435.1, ANS86436.1, ANS86967.1, ANS86968.1, ANS86969.1, ANS86970.1, ANS86971.1, ANS86972.1, ANS86973.1, ANS87023.1, ANS87373.1, ANS87374.1, ANS87375.1, ANS87377.1, odc1, ANS87753.1, ANS87784.1, ANS87785.1, ANS87872.1, ANS87876.1
Mixed, incl. Protein of unknown function DUF4087, and Lysozyme inhibitor LprI, N-terminal: ANS86967.1, ANS86968.1, ANS86969.1, ANS86970.1, ANS86971.1, ANS86972.1, ANS86973.1
Mixed, incl. HDIG domain, and Thiazole synthase activity: ANS86434.1, ANS86435.1, ANS86436.1, ANS87023.1, ANS87784.1, ANS87785.1
DNA polymerase III complex: holC, holA, holB, dnaX, holD
Mixed, incl. Sel1-like repeat, and Glycerolipid biosynthetic process: ANS85337.1, ANS85725.1, ANS85726.1, ANS85727.1, ANS85728.1, ANS85729.1, ANS86044.1, ANS86755.1, ANS86837.1, ANS86838.1, ANS86981.1, ANS86982.1, ANS86983.1, ANS86984.1, ANS86985.1, ANS86986.1, ANS86987.1, ANS86988.1, ANS86989.1, ANS86990.1, ANS86991.1, ANS87654.1
Sel1-like repeat, and SAP domain superfamily: ANS85337.1, ANS85725.1, ANS85726.1, ANS85727.1, ANS85728.1, ANS85729.1, ANS86044.1, ANS86755.1, ANS86837.1, ANS86838.1, ANS87654.1
Sel1-like repeat: ANS85337.1, ANS86044.1, ANS86755.1, ANS86837.1, ANS86838.1, ANS87654.1
Mixed, incl. Ubiquitin-protein transferase activity, and Beta-lactamase activity: ANS85725.1, ANS85726.1, ANS85727.1, ANS85728.1, ANS85729.1
Mostly uncharacterized, incl. Cytidylyltransferase family, and Lysozyme inhibitor LprI, N-terminal: ANS86981.1, ANS86982.1, ANS86983.1, ANS86984.1, ANS86985.1, ANS86986.1, ANS86987.1, ANS86988.1, ANS86989.1, ANS86990.1, ANS86991.1
Mixed, incl. Lysozyme inhibitor LprI, N-terminal, and Signal: ANS86985.1, ANS86986.1, ANS86987.1, ANS86988.1, ANS86989.1
Mixed, incl. Sodium:dicarboxylate symporter, and Na+/H+ antiporter, NhaC-like, C-terminal: ANS84817.1, ANS84857.1, tusA-2, ANS84868.1, ANS84869.1, ANS84870.1, ANS84871.1, ANS84872.1, ANS84879.1, ANS85019.1, ANS85020.1, ANS85023.1, ANS85024.1, ANS85025.1, ANS85177.1, ANS85745.1, ANS85800.1, ANS85827.1, ANS85973.1, mnmC, ANS86089.1, arsC-2, dapE, ANS86092.1, ANS86093.1, ANS86176.1, ANS86177.1, ANS86199.1, ANS86200.1, ANS86355.1, sstT, ANS86772.1, ANS86818.1, ANS86867.1, ANS87154.1, ANS87155.1, ANS87660.1, ANS88035.1
Mixed, incl. Sodium:dicarboxylate symporter, and Bacterial exopeptidase dimerisation domain: tusA-2, ANS84868.1, ANS84869.1, ANS84870.1, ANS84871.1, ANS84872.1, ANS84879.1, ANS85177.1, ANS85745.1, ANS85973.1, mnmC, ANS86089.1, arsC-2, dapE, ANS86092.1, ANS86093.1, ANS86176.1, ANS86177.1, ANS86355.1, sstT, ANS86772.1, ANS86867.1, ANS87660.1
Mixed, incl. Sodium:dicarboxylate symporter, and Valine transport: tusA-2, ANS84868.1, ANS84869.1, ANS84870.1, ANS85177.1, ANS85745.1, mnmC, ANS86176.1, ANS86177.1, ANS86355.1, sstT, ANS86772.1
Sodium:dicarboxylate symporter: ANS85177.1, ANS85745.1, ANS86355.1, sstT, ANS86772.1
Mixed, incl. ferredoxin-NAD(P) reductase activity, and YheO-like: tusA-2, ANS84868.1, ANS84869.1, ANS84870.1, mnmC
Mixed, incl. Bacterial exopeptidase dimerisation domain, and ArsC family: ANS85973.1, ANS86089.1, arsC-2, dapE, ANS86092.1, ANS86093.1, ANS86867.1
Mixed, incl. Na+/H+ antiporter, NhaC-like, C-terminal, and Sodium:neurotransmitter symporter: ANS84817.1, ANS84857.1, ANS85019.1, ANS85020.1, ANS85800.1, ANS85827.1, ANS86199.1, ANS86200.1, ANS86818.1, ANS87154.1, ANS87155.1, ANS88035.1
Na+/H+ antiporter, NhaC-like, C-terminal, and Uncharacterized sodium-dependent transporter YocR/YhdH-like: ANS84817.1, ANS84857.1, ANS85800.1, ANS85827.1, ANS88035.1
